Protein homeostasis > autophagy > nucleation complexes > phosphatidylinositol 3-kinase component VPS34/PI3K
Panicum hallii, MapMan bin assignment (PLAZA 5.0)

Identifier: 19.3.2.1
Parent bin: Protein homeostasis > autophagy > nucleation complexes

Genes assigned to this bin (1):
- Pahal.6G086400
